Selenocysteinyl-tRNA(Sec) biosynthesis in Alkalithermobacter paradoxus

Class: Aminoacyl-tRNA biosynthesis. Proteins placed by automatic annotation (unreviewed entries).

Sub-pathway: L-seryl-tRNA(Sec) from L-serine and tRNA(Sec)
Step 1 of 1: serine--tRNA ligase (EC 6.1.1.11). Genes: serS (CLOTH_20030, A0A1V4I407)
  tRNA(Ser) + L-serine + ATP = L-seryl-tRNA(Ser) + AMP + diphosphate + H(+) [RHEA:12292]
  tRNA(Sec) + L-serine + ATP = L-seryl-tRNA(Sec) + AMP + diphosphate + H(+) [RHEA:42580]

Sub-pathway: selenocysteinyl-tRNA(Sec) from L-seryl-tRNA(Sec) (bacterial route)
Step 1 of 1: L-seryl-tRNA(Sec) selenium transferase (EC 2.9.1.1). Genes: selA (CLOTH_13340, A0A1V4I6I2)
  L-seryl-tRNA(Sec) + selenophosphate + H(+) = L-selenocysteinyl-tRNA(Sec) + phosphate [RHEA:22728]
